A KEGG organism pathway
Organism: Shewanella maritima (Prokaryotes > Bacteria > other Gammaproteobacteria > Shewanella)
Genes are placed on KEGG's reference pathway by orthology. The organism may not use every step.

Reactions
  3-[(3aS,4S,5R,7aS)-5-Hydroxy-7a-methyl-1-oxooctahydro-1H-inden-4-yl]-3-oxopropanoyl-CoA => Acetyl-CoA + (3aS,4S,5R,7aS)-5-Hydroxy-7a-methyl-1-oxooctahydro-1H-indene-4-carboxyl-CoA. 3-[(3aS,4S,5R,7aS)-5-Hydroxy-7a-methyl-1-oxooctahydro-1H-inden-4-yl]-3-oxopropanoyl-CoA + CoA <=> (3aS,4S,5R,7aS)-5-Hydroxy-7a-methyl-1-oxooctahydro-1H-indene-4-carboxyl-CoA + Acetyl-CoA (R13479, EC 2.3.1.16). Catalysed by acetyl-CoA acyltransferase: fadA (EXU30_10420), fadI (EXU30_16500).
  9-Carboxy-6-methyl-3,7-dioxononanoyl-CoA => Acetyl-CoA + 7-Carboxy-4-methyl-5-oxoheptanoyl-CoA. 9-Carboxy-6-methyl-3,7-dioxononanoyl-CoA + CoA <=> 7-Carboxy-4-methyl-5-oxoheptanoyl-CoA + Acetyl-CoA (R13483, EC 2.3.1.16). Catalysed by acetyl-CoA acyltransferase: fadA, fadI.
  3,24-Dioxocholest-4-en-26-oyl-CoA => Propanoyl-CoA + 3-Oxochol-4-en-24-oyl-CoA. 3,24-Dioxocholest-4-en-26-oyl-CoA + CoA <=> 3-Oxochol-4-en-24-oyl-CoA + Propanoyl-CoA (R13467, EC 2.3.1.16). Catalysed by acetyl-CoA acyltransferase: fadA, fadI.
  3,22-Dioxochol-4-en-24-oyl-CoA => Acetyl-CoA + 3-Oxopregnene-20-carboxyl-CoA. 3,22-Dioxochol-4-en-24-oyl-CoA + CoA <=> 3-Oxopregnene-20-carboxyl-CoA + Acetyl-CoA (R13471, EC 2.3.1.16). Catalysed by acetyl-CoA acyltransferase: fadA, fadI.

This pathway is Steroid degradation - Shewanella maritima.
KEGG pathway smai00984
Class: Metabolism > Xenobiotics biodegradation and metabolism
